Organism: Ananas comosus
Source: PineappleCyc enzyme list, placed on PMN pathways by enzyme name (computationally predicted pathway/genome database)

Reaction steps:
1. S-adenosyl-L-methionine + O-phosphoethanolamine => H+ + S-adenosyl-L-homocysteine + N-methylethanolamine phosphate (EC 2.1.1.103)
   enzyme: phosphoethanolamine N-methyltransferase, encoded by Aco010128, Aco002360, Aco018336, Aco007743, Aco027042, Aco015431
2. H+ + N-methylethanolamine phosphate + CTP => CDP-N-methylethanolamine + diphosphate (EC 2.7.7.57)
   no enzyme is linked to this step in the database
3. CDP-N-methylethanolamine + a 1,2-diacyl-sn-glycerol => a phosphatidyl-N-methylethanolamine + CMP + H+ (EC 2.7.8)
   no enzyme is linked to this step in the database
4. S-adenosyl-L-methionine + a phosphatidyl-N-methylethanolamine => a phosphatidyl-N-dimethylethanolamine + H+ + S-adenosyl-L-homocysteine (EC 2.1.1.71)
   enzyme: phosphatidyl-N-methylethanolamine N-methyltransferase, encoded by Aco019690
5. S-adenosyl-L-methionine + a phosphatidyl-N-dimethylethanolamine => a phosphatidylcholine + S-adenosyl-L-homocysteine + H+ (EC 2.1.1.71)
   no enzyme is linked to this step in the database

Genes (7): Aco010128, Aco002360, Aco018336, Aco007743, Aco027042, Aco015431, Aco019690

The pathway described above is: phosphatidylcholine biosynthesis III

Identifier: PWY4FS-3
Pathway class: Phosphatidylcholine Biosynthesis
Evidence in the reference record: experimental
References: PMID 16666464, 16666397, 7998981

Summary (from the reference record of this pathway):
Phosphatidylcholine is one of the major constituents of membrane phospholipids (see superpathway of phospholipid biosynthesis II (plants)). The phosphatidylcholine biosynthetic pathways vary among different organisms. There are at least four alternative routes have been reported in plants. Two additional routes were reported in animals[PMID 438165] and bacteria[PMID 10858449]. 1) The Kennedy pathway (phosphatidylcholine biosynthesis I) depends on choline kinase and on the availability of choline. 2) The second pathway (phosphatidylcholine biosynthesis II) depends on three consecutive N-methylation steps that are carried out on phospho-bases, phosphoethanolamine, phospho-N-methylethanolamine, and phospho-N-dimethylethanolamine. 3) The third pathway (depicted here) depends on an initial N-methylation with phospho-base phosphoethanolamine, and followed by two downstream N-methylations on phosphatidyl-bases, phosphatidyl-N-methylethanolamine and phosphatidyl-N-dimethylethanolamine. In plants, phosphatidyl-N-methylethanolamine is believed to be derived from CDP-methylethanolamine, whereas in animals, it is a direct methylation product from phosphatidylethanolamine[PMID 438165]. 4) The forth pathway (phosphatidylcholine biosynthesis IV) depends on two N-methylations with phospho-base phosphoethanolamine and phospho-N-methylethanolamine, followed by a downstream N-methylation on phosphatidyl-base phosphatidyl-N-dimethylethanolamine. Radio tracer experiments with crude cell extracts suggested such a pathway in soybean and carrot [PMID 16666464].
